Organism: Spirodela polyrhiza
Source: MapMan bin assignment (PLAZA 5.0)

Genes assigned to this bin (1):
- Spipo10G0054600

MapMan bin: Protein modification > targeting peptide maturation > plastid > stromal processing peptidase (SPP)
Identifier: 18.11.3.5
Parent bin: Protein modification > targeting peptide maturation > plastid
